MapMan bin: Solute transport > primary active transport > P-type ATPase superfamily > P1 family
Species: Pisum sativum
Database: MapMan bin assignment (PLAZA 5.0)
Identifier: 24.1.2.1
Parent bin: Solute transport > primary active transport > P-type ATPase superfamily
Child terms with annotated genes: Solute transport > primary active transport > P-type ATPase superfamily > P1 family > P1B-type heavy metal cation-transporting ATPase (HMA) (11)

Solute transport > primary active transport > P-type ATPase superfamily > P1 family > P1B-type heavy metal cation-transporting ATPase (HMA) (11):
- Psat1g149800
- Psat2g182920
- Psat5g030200
- Psat7g088800
- Psat4g204720
- Psat1g111240
- Psat0ss2585g0200
- Psat7g098280
- Psat4g082640
- Psat1g147280
- Psat2g182880
